Glutathione biosynthesis in Methylocystis heyeri

Class: Sulfur metabolism. Proteins placed by automatic annotation (unreviewed entries).

Sub-pathway: glutathione from L-cysteine and L-glutamate
Step 2 of 2: glutathione synthase (EC 6.3.2.3). Genes: gshB (H2LOC_002050, A0A6B8K9P6)
  gamma-L-glutamyl-L-cysteine + glycine + ATP = glutathione + ADP + phosphate + H(+) [RHEA:13557]
